Photosynthesis > photophosphorylation > photosystem II > repair and reassembly cycle > protease (FtsH1/5)
Fragaria vesca, MapMan bin assignment (PLAZA 5.0)

Identifier: 1.1.1.4.1
Parent bin: Photosynthesis > photophosphorylation > photosystem II > repair and reassembly cycle

Genes assigned to this bin (1):
- FvH4_2g37610
